# Arginine and proline metabolism - Dictyostelium purpureum (cellular slime mold)
KEGG pathway dpp00330
Organism: Dictyostelium purpureum (cellular slime mold) (Eukaryotes > Protists > Amoebozoa > Dictyostelia)
The steps and any description are KEGG's general ones. This genome's genes are matched to them by orthology.
Class: Metabolism > Amino acid metabolism

[Proline metabolism (module M00972, complete in this genome)]
(1) L-Ornithine <=> L-Glutamate 5-semialdehyde. L-Ornithine + 2-Oxoglutarate <=> L-Glutamate 5-semialdehyde + L-Glutamate (R00667, EC 2.6.1.13). Catalysed by ornithine--oxo-acid transaminase: DICPUDRAFT_93358.
(2) L-Glutamate 5-semialdehyde <=> (S)-1-Pyrroline-5-carboxylate. L-Glutamate 5-semialdehyde <=> (S)-1-Pyrroline-5-carboxylate + H2O (R03314). Non-enzymatic.
(3) (S)-1-Pyrroline-5-carboxylate <=> L-Proline. L-Proline + NAD+ <=> (S)-1-Pyrroline-5-carboxylate + NADH + H+ (R01248, EC 1.5.1.2). Catalysed by pyrroline-5-carboxylate reductase: DICPUDRAFT_36148, DICPUDRAFT_91270. Alternatively: L-Proline + NADP+ <=> (S)-1-Pyrroline-5-carboxylate + NADPH + H+ (R01251, EC 1.5.1.2). Catalysed by pyrroline-5-carboxylate reductase: DICPUDRAFT_36148, DICPUDRAFT_91270.
(4) L-Proline => (S)-1-Pyrroline-5-carboxylate. L-Proline + Quinone <=> (S)-1-Pyrroline-5-carboxylate + Hydroquinone (R01253, EC 1.5.5.2). Catalysed by proline dehydrogenase: DICPUDRAFT_37322.

[Polyamine biosynthesis, arginine => agmatine => putrescine => spermidine (module M00133, partly present)]
(1) L-Arginine => Agmatine. Reaction R00566. No gene is listed for this step.
(2) Agmatine => Putrescine. Reaction R01157. No gene is listed for this step.
(3) New starting compound: S-Adenosyl-L-methionine => S-Adenosylmethioninamine. S-Adenosyl-L-methionine + H+ <=> S-Adenosylmethioninamine + CO2 (R00178, EC 4.1.1.50). Catalysed by S-adenosylmethionine decarboxylase: DICPUDRAFT_50446.
(4) S-Adenosylmethioninamine + Putrescine => Spermidine. S-Adenosylmethioninamine + Putrescine <=> 5'-Methylthioadenosine + Spermidine (R01920, EC 2.5.1.16). Catalysed by spermidine synthase: DICPUDRAFT_41363.

[GABA biosynthesis, eukaryotes, putrescine => GABA (module M00135, partly present)]
(1) Putrescine => N-Acetylputrescine. Reaction R01156. No gene is listed for this step.
(2) N-Acetylputrescine => N4-Acetylaminobutanal. N-Acetylputrescine + H2O + Oxygen <=> N4-Acetylaminobutanal + Ammonia + Hydrogen peroxide (R04025, EC 1.4.3.4). Catalysed by monoamine oxidase: DICPUDRAFT_152779, DICPUDRAFT_28644, DICPUDRAFT_50048, DICPUDRAFT_58486.
(3) N4-Acetylaminobutanal => 4-Acetamidobutanoate. N4-Acetylaminobutanal + NAD+ + H2O <=> 4-Acetamidobutanoate + NADH + H+ (R05050, EC 1.2.1.3). Catalysed by aldehyde dehydrogenase (NAD+): DICPUDRAFT_152496, DICPUDRAFT_158600, DICPUDRAFT_97970; aldehyde dehydrogenase family 7 member A1: DICPUDRAFT_151785.
(4) 4-Acetamidobutanoate => 4-Aminobutanoate. Reaction R01987. No gene is listed for this step.

[Further reactions]
L-Glutamate 5-semialdehyde => L-Glutamate. L-Glutamate 5-semialdehyde + NADP+ + H2O <=> L-Glutamate + NADPH + H+ (R13148, EC 1.2.1.88). Catalysed by 1-pyrroline-5-carboxylate dehydrogenase: DICPUDRAFT_47368.
L-Ornithine => Putrescine. L-Ornithine <=> Putrescine + CO2 (R00670, EC 4.1.1.17). Catalysed by ornithine decarboxylase: DICPUDRAFT_98470.
4-Aminobutyraldehyde => 4-Aminobutanoate. 4-Aminobutyraldehyde + NADP+ + H2O <=> 4-Aminobutanoate + NADPH + H+ (R01986, EC 1.2.1.3). Catalysed by aldehyde dehydrogenase (NAD+): DICPUDRAFT_152496, DICPUDRAFT_158600, DICPUDRAFT_97970; aldehyde dehydrogenase family 7 member A1: DICPUDRAFT_151785.
4-Aminobutyraldehyde => 4-Aminobutanoate. 4-Aminobutyraldehyde + NAD+ + H2O <=> 4-Aminobutanoate + NADH + H+ (R02549, EC 1.2.1.3). Catalysed by aldehyde dehydrogenase (NAD+): DICPUDRAFT_152496, DICPUDRAFT_158600, DICPUDRAFT_97970; aldehyde dehydrogenase family 7 member A1: DICPUDRAFT_151785.
L-Glutamate 5-semialdehyde => L-Glutamate. L-Glutamate 5-semialdehyde + NAD+ + H2O <=> L-Glutamate + NADH + H+ (R00245, EC 1.2.1.88). Catalysed by 1-pyrroline-5-carboxylate dehydrogenase: DICPUDRAFT_47368.
(S)-1-Pyrroline-5-carboxylate => L-Glutamate. (S)-1-Pyrroline-5-carboxylate + NAD+ + 2 H2O <=> L-Glutamate + NADH + H+ (R00707, EC 1.2.1.88). Catalysed by 1-pyrroline-5-carboxylate dehydrogenase: DICPUDRAFT_47368.
L-Proline => Hydroxyproline. L-Proline + 2-Oxoglutarate + Oxygen <=> Hydroxyproline + Succinate + CO2 (R01252, EC 1.14.11.2). Catalysed by prolyl 4-hydroxylase: DICPUDRAFT_151895.
L-1-Pyrroline-3-hydroxy-5-carboxylate => Hydroxyproline. Hydroxyproline + NAD+ <=> L-1-Pyrroline-3-hydroxy-5-carboxylate + NADH + H+ (R03291, EC 1.5.1.2). Catalysed by pyrroline-5-carboxylate reductase: DICPUDRAFT_36148, DICPUDRAFT_91270.
L-1-Pyrroline-3-hydroxy-5-carboxylate => Hydroxyproline. Hydroxyproline + NADP+ <=> L-1-Pyrroline-3-hydroxy-5-carboxylate + NADPH + H+ (R03293, EC 1.5.1.2). Catalysed by pyrroline-5-carboxylate reductase: DICPUDRAFT_36148, DICPUDRAFT_91270.
L-4-Hydroxyglutamate semialdehyde => L-erythro-4-Hydroxyglutamate. L-erythro-4-Hydroxyglutamate + NADH + H+ <=> L-4-Hydroxyglutamate semialdehyde + NAD+ + H2O (R05051, EC 1.2.1.88). Catalysed by 1-pyrroline-5-carboxylate dehydrogenase: DICPUDRAFT_47368.
L-erythro-4-Hydroxyglutamate => (4R)-4-Hydroxy-2-oxoglutarate. L-erythro-4-Hydroxyglutamate + 2-Oxoglutarate <=> (4R)-4-Hydroxy-2-oxoglutarate + L-Glutamate (R05052, EC 2.6.1.1). Catalysed by aspartate aminotransferase, cytoplasmic: DICPUDRAFT_93284; aspartate aminotransferase, mitochondrial: DICPUDRAFT_92991.
L-1-Pyrroline-3-hydroxy-5-carboxylate => L-erythro-4-Hydroxyglutamate. L-1-Pyrroline-3-hydroxy-5-carboxylate + NAD+ + 2 H2O <=> L-erythro-4-Hydroxyglutamate + NADH + H+ (R04444, EC 1.2.1.88). Catalysed by 1-pyrroline-5-carboxylate dehydrogenase: DICPUDRAFT_47368.
L-1-Pyrroline-3-hydroxy-5-carboxylate => L-erythro-4-Hydroxyglutamate. L-1-Pyrroline-3-hydroxy-5-carboxylate + NADP+ + 2 H2O <=> L-erythro-4-Hydroxyglutamate + NADPH + H+ (R04445, EC 1.2.1.88). Catalysed by 1-pyrroline-5-carboxylate dehydrogenase: DICPUDRAFT_47368.
D-Proline => 1-Pyrroline-2-carboxylate. D-Proline + Oxygen <=> 1-Pyrroline-2-carboxylate + Hydrogen peroxide (R02894, EC 1.4.3.3). Catalysed by D-amino-acid oxidase: DICPUDRAFT_91530.
Peptide => L-Proline. Peptide + H2O <=> L-Proline + Peptide (R00135, EC 3.4.11.5). Catalysed by proline iminopeptidase: DICPUDRAFT_38349; cytosol aminopeptidase: DICPUDRAFT_91370.

[Modules complete in this genome]
Proline degradation, proline => glutamate (M00970)
Proline metabolism (M00972)
